A KEGG organism pathway
Organism: Opitutus terrae (Prokaryotes > Bacteria > Verrucomicrobiota > Opitutus)
Projected from a reference pathway through KEGG orthologs, so not all of it need apply to this organism.

Reactions
Anthraniloyl-CoA => 2-Methylquinolin-4-ol. Anthraniloyl-CoA + 2 Malonyl-CoA <=> 2-Methylquinolin-4-ol + 3 CO2 + 3 CoA (R12049, EC 2.3.1.-). Catalysed by acyl carrier protein: Oter_3788, Oter_3287.
3-Phosphonopyruvate => Phosphonoacetaldehyde. 3-Phosphonopyruvate <=> Phosphonoacetaldehyde + CO2 (R04053, EC 4.1.1.82). Catalysed by phosphonopyruvate decarboxylase: Oter_2977.

Name of this pathway: Biosynthesis of various antibiotics - Opitutus terrae
KEGG pathway ote00998
Class: Metabolism > Biosynthesis of other secondary metabolites
